Organism: Phaeodactylibacter luteus. Proteins placed by automatic annotation (unreviewed entries).

Sub-pathway: 2-hydroxy-3-oxobutyl phosphate from D-ribulose 5-phosphate
Step 1 of 1: 3,4-dihydroxy-2-butanone-4-phosphate synthase (EC 4.1.99.12). Genes: ribB (FRY97_08125, A0A5C6RN84)
  D-ribulose 5-phosphate = (2S)-2-hydroxy-3-oxobutyl phosphate + formate + H(+) [RHEA:18457]

Sub-pathway: 5-amino-6-(D-ribitylamino)uracil from GTP
Step 1 of 4: GTP cyclohydrolase II (EC 3.5.4.25). Genes: ribA (FRY97_19780, A0A5C6RGX2)
  GTP + 4 H2O = 2,5-diamino-6-hydroxy-4-(5-phosphoribosylamino)-pyrimidine + formate + 2 phosphate + 3 H(+) [RHEA:23704]
Step 2 of 4: diaminohydroxyphosphoribosylaminopyrimidine deaminase (EC 3.5.4.26); 5-amino-6-(5-phosphoribosylamino)uracil reductase (EC 1.1.1.193). Genes: ribD (FRY97_01295, A0A5C6S6N0)
  2,5-diamino-6-hydroxy-4-(5-phosphoribosylamino)-pyrimidine + H2O + H(+) = 5-amino-6-(5-phospho-D-ribosylamino)uracil + NH4(+) [RHEA:21868]
  5-amino-6-(5-phospho-D-ribitylamino)uracil + NADP(+) = 5-amino-6-(5-phospho-D-ribosylamino)uracil + NADPH + H(+) [RHEA:17845]

Sub-pathway: riboflavin from 2-hydroxy-3-oxobutyl phosphate and 5-amino-6-(D-ribitylamino)uracil
Step 1 of 2: 6,7-dimethyl-8-ribityllumazine synthase (EC 2.5.1.78). Genes: ribH (FRY97_05175, A0A5C6RXM1)
  (2S)-2-hydroxy-3-oxobutyl phosphate + 5-amino-6-(D-ribitylamino)uracil = 6,7-dimethyl-8-(1-D-ribityl)lumazine + phosphate + 2 H2O + H(+) [RHEA:26152]

Pathway: riboflavin biosynthesis (cofactor biosynthesis) in Phaeodactylibacter luteus.
